A KEGG organism pathway
Organism: Brevundimonas nasdae (Prokaryotes > Bacteria > Alphaproteobacteria > Brevundimonas)
Derived from the reference map by orthology, which does not show that the pathway is active here.

Reactions:
* Chorismate <=> Isochorismate (R01717, EC 5.4.4.2). Catalysed by isochorismate synthase: KWG56_03270.
* Isochorismate => (2S,3S)-2,3-Dihydro-2,3-dihydroxybenzoate. Isochorismate + H2O <=> (2S,3S)-2,3-Dihydro-2,3-dihydroxybenzoate + Pyruvate (R03037, EC 3.3.2.1). Catalysed by bifunctional isochorismate lyase / aryl carrier protein: KWG56_03280.
* (2S,3S)-2,3-Dihydro-2,3-dihydroxybenzoate => 2,3-Dihydroxybenzoate. (2S,3S)-2,3-Dihydro-2,3-dihydroxybenzoate + NAD+ <=> 2,3-Dihydroxybenzoate + NADH + H+ (R01505, EC 1.3.1.28). Catalysed by 2,3-dihydro-2,3-dihydroxybenzoate dehydrogenase: KWG56_03295.
* 2,3-Dihydroxybenzoate => Enterochelin. 6 ATP + 3 2,3-Dihydroxybenzoate + 3 L-Serine <=> Enterochelin + 6 AMP + 6 Diphosphate (R07644, EC 6.3.2.14). Catalysed by bifunctional isochorismate lyase / aryl carrier protein: KWG56_03280; 2,3-dihydroxybenzoate---[aryl-carrier protein] ligase: KWG56_03275; L-serine---[L-seryl-carrier protein] ligase: KWG56_03290.
* Isochorismate => Salicylate. Isochorismate <=> Salicylate + Pyruvate (R06602, EC 4.2.99.21). Catalysed by isochorismate pyruvate lyase: KWG56_04375.

Name of this pathway: Biosynthesis of siderophore group nonribosomal peptides - Brevundimonas nasdae
KEGG pathway bnd01053
Class: Metabolism > Metabolism of terpenoids and polyketides
